A KEGG organism pathway
Organism: Pantoea vagans C9-1 (Prokaryotes > Bacteria > Enterobacteria > Pantoea)
Projected from a reference pathway through KEGG orthologs, so not all of it need apply to this organism.

[Genes]
  secY (Pvag_2868): Preprotein translocase subunit SecY [K03076]
  secE (Pvag_3461): Preprotein translocase subunit SecE [K03073]
  secG (Pvag_3674): Protein-export membrane protein secG [K03075]
  secD (Pvag_0348): Protein-export membrane protein secD [K03072]
  secF (Pvag_0349): Protein-export membrane protein secF [K03074]
  yajC (Pvag_0347): UPF0092 membrane protein yajC [K03210]
  yidC (Pvag_3313): Inner membrane protein yidC [K03217]
  secA (Pvag_0130): Preprotein translocase subunit secA [K03070; EC 7.4.2.8]
  secB (Pvag_3172): Protein-export protein secB [K03071]
  secM (Pvag_0129): Secretion monitor precursor [K13301]
  ffh (Pvag_2390): Signal recognition 54 kDa protein (SRP54) [K03106; EC 3.6.5.4]
  ftsY (Pvag_3011): Cell division protein ftsY [K03110]
  tatA (Pvag_3433): Sec-independent protein translocase protein tatA/E [K03116]
  tatB (Pvag_3434): Sec-independent protein translocase protein tatB [K03117]
  tatC (Pvag_3435): Sec-independent protein translocase protein tatC [K03118]
  ybeC (Pvag_0483): Sec-independent protein translocase protein tatA/E [K03425]
  lepB (Pvag_2316): Signal peptidase I [K03100; EC 3.4.21.89]
  lspA (Pvag_0078): prolipoprotein signal peptidase (SPase II) [K03101; EC 3.4.23.36]

Name of this pathway: Protein export - Pantoea vagans C9-1
KEGG pathway pva03060
Class: Genetic Information Processing > Folding, sorting and degradation
